A KEGG organism pathway
Organism: Picrophilus oshimae (Prokaryotes > Archaea > Thermoplasmatota > Picrophilus)
Projected from a reference pathway through KEGG orthologs, so not all of it need apply to this organism.

## Reaction sequence 1
(1) Glycerone phosphate <=> D-Glyceraldehyde 3-phosphate. D-Glyceraldehyde 3-phosphate <=> Glycerone phosphate (R01015, EC 5.3.1.1). Catalysed by triosephosphate isomerase (TIM): PTO0348.
(2) D-Glyceraldehyde 3-phosphate <=> 3-Phospho-D-glyceroyl phosphate. D-Glyceraldehyde 3-phosphate + Orthophosphate + NAD+ <=> 3-Phospho-D-glyceroyl phosphate + NADH + H+ (R01061, EC 1.2.1.59). Catalysed by glyceraldehyde-3-phosphate dehydrogenase (NAD(P)+) (phosphorylating): PTO0742. Alternatively: D-Glyceraldehyde 3-phosphate + Orthophosphate + NADP+ <=> 3-Phospho-D-glyceroyl phosphate + NADPH + H+ (R01063, EC 1.2.1.59). Catalysed by glyceraldehyde-3-phosphate dehydrogenase (NAD(P)+) (phosphorylating): PTO0742.
(3) 3-Phospho-D-glyceroyl phosphate <=> 3-Phospho-D-glycerate. ATP + 3-Phospho-D-glycerate <=> ADP + 3-Phospho-D-glyceroyl phosphate (R01512, EC 2.7.2.3). Catalysed by phosphoglycerate kinase: PTO1514.
(4) 3-Phospho-D-glycerate <=> 2-Phospho-D-glycerate. 2-Phospho-D-glycerate <=> 3-Phospho-D-glycerate (R01518, EC 5.4.2.11, 5.4.2.12). Catalysed by 2,3-bisphosphoglycerate-dependent phosphoglycerate mutase: PTO1446, PTO1423; 2,3-bisphosphoglycerate-independent phosphoglycerate mutase: PTO1271.
(5) 2-Phospho-D-glycerate <=> Phosphoenolpyruvate. 2-Phospho-D-glycerate <=> Phosphoenolpyruvate + H2O (R00658, EC 4.2.1.11). Catalysed by enolase 1/2/3: PTO1234.
(6) Phosphoenolpyruvate => Pyruvate. ATP + Pyruvate <=> ADP + Phosphoenolpyruvate (R00200, EC 2.7.1.40). Catalysed by pyruvate kinase: PTO0336.

## Reaction sequence 2
(1) Pyruvate + Thiamin diphosphate => 2-(alpha-Hydroxyethyl)thiamine diphosphate. Pyruvate + Thiamin diphosphate <=> 2-(alpha-Hydroxyethyl)thiamine diphosphate + CO2 (R00014, EC 1.2.4.1). Catalysed by pyruvate dehydrogenase E1 component subunit alpha: PTO0549; pyruvate dehydrogenase E1 component subunit beta: PTO0548.
(2) 2-(alpha-Hydroxyethyl)thiamine diphosphate + Enzyme N6-(lipoyl)lysine <=> [Dihydrolipoyllysine-residue acetyltransferase] S-acetyldihydrolipoyllysine + Thiamin diphosphate (R03270, EC 1.2.4.1). Catalysed by pyruvate dehydrogenase E1 component subunit alpha: PTO0549; pyruvate dehydrogenase E1 component subunit beta: PTO0548.
(3) [Dihydrolipoyllysine-residue acetyltransferase] S-acetyldihydrolipoyllysine <=> Acetyl-CoA + Enzyme N6-(dihydrolipoyl)lysine. Acetyl-CoA + Enzyme N6-(dihydrolipoyl)lysine <=> CoA + [Dihydrolipoyllysine-residue acetyltransferase] S-acetyldihydrolipoyllysine (R02569, EC 2.3.1.12). Catalysed by pyruvate dehydrogenase E2 component (dihydrolipoyllysine-residue acetyltransferase): PTO0547.
- Alternative to steps 1-3: Pyruvate => Acetyl-CoA. Pyruvate + CoA + NAD+ <=> Acetyl-CoA + CO2 + NADH + H+ (R00209, EC 1.2.1.104). Catalysed by pyruvate dehydrogenase E1 component subunit alpha: PTO0549; pyruvate dehydrogenase E1 component subunit beta: PTO0548; dihydrolipoyl dehydrogenase: PTO0887, PTO0546; pyruvate dehydrogenase E2 component (dihydrolipoyllysine-residue acetyltransferase): PTO0547. Alternatively: 2 Reduced ferredoxin + Acetyl-CoA + CO2 + 2 H+ <=> 2 Oxidized ferredoxin + Pyruvate + CoA (R01196, EC 1.2.7.11). Catalysed by 2-oxoglutarate/2-oxoacid ferredoxin oxidoreductase subunit alpha: PTO1000, PTO1360; 2-oxoglutarate/2-oxoacid ferredoxin oxidoreductase subunit beta: PTO0999, PTO1361.
(4) Enzyme N6-(dihydrolipoyl)lysine <=> Enzyme N6-(lipoyl)lysine. Enzyme N6-(dihydrolipoyl)lysine + NAD+ <=> Enzyme N6-(lipoyl)lysine + NADH + H+ (R07618, EC 1.8.1.4). Catalysed by dihydrolipoyl dehydrogenase: PTO0887, PTO0546.

## Reaction sequence 3 (genes listed for only part of it)
(1) alpha-D-Glucose => alpha-D-Glucose 6-phosphate. ATP + alpha-D-Glucose <=> ADP + alpha-D-Glucose 6-phosphate (R01786, EC 2.7.1.2). Catalysed by glucokinase: PTO1216.
(2) alpha-D-Glucose 6-phosphate <=> D-Fructose 6-phosphate (R13199, EC 5.3.1.9). Catalysed by glucose/mannose-6-phosphate isomerase: PTO1226.
(3) D-Fructose 6-phosphate => D-Fructose 1,6-bisphosphate. Reaction R00756 or R05805. No gene is listed for this step.
(4) D-Fructose 1,6-bisphosphate <=> Glycerone phosphate + D-Glyceraldehyde 3-phosphate (R01068, EC 4.1.2.13). Catalysed by fructose 1,6-bisphosphate aldolase/phosphatase: PTO0807.
(5) Glycerone phosphate <=> D-Glyceraldehyde 3-phosphate. Reaction R01015 (PTO0348), as in step 1 of reaction sequence 1.
(6) D-Glyceraldehyde 3-phosphate <=> 3-Phospho-D-glyceroyl phosphate. Reaction R01061 (PTO0742), as in step 2 of reaction sequence 1. Alternatively: Reaction R01063 (PTO0742), as in step 2 of reaction sequence 1.
(7) 3-Phospho-D-glyceroyl phosphate <=> 3-Phospho-D-glycerate. Reaction R01512 (PTO1514), as in step 3 of reaction sequence 1.
(8) 3-Phospho-D-glycerate <=> 2-Phospho-D-glycerate. Reaction R01518 (PTO1446, PTO1423, PTO1271), as in step 4 of reaction sequence 1.
(9) 2-Phospho-D-glycerate <=> Phosphoenolpyruvate. Reaction R00658 (PTO1234), as in step 5 of reaction sequence 1.
(10) Phosphoenolpyruvate => Pyruvate. Reaction R00200 (PTO0336), as in step 6 of reaction sequence 1.

## Further reactions
- D-Fructose 1,6-bisphosphate => D-Fructose 6-phosphate. D-Fructose 1,6-bisphosphate + H2O <=> D-Fructose 6-phosphate + Orthophosphate (R00762, EC 3.1.3.11). Catalysed by fructose 1,6-bisphosphate aldolase/phosphatase: PTO0807.
- alpha-D-Glucose <=> beta-D-Glucose (R01602, EC 5.1.3.3). Catalysed by aldose 1-epimerase: PTO0756.
- beta-D-Glucose => beta-D-Glucose 6-phosphate. ATP + beta-D-Glucose <=> ADP + beta-D-Glucose 6-phosphate (R01600, EC 2.7.1.2). Catalysed by glucokinase: PTO1216.
- alpha-D-Glucose 6-phosphate <=> beta-D-Glucose 6-phosphate (R02739, EC 5.3.1.9). Catalysed by glucose/mannose-6-phosphate isomerase: PTO1226.
- alpha-D-Glucose 6-phosphate <=> beta-D-Fructose 6-phosphate (R02740, EC 5.3.1.9). Catalysed by glucose/mannose-6-phosphate isomerase: PTO1226.
- Pyruvate <=> Phosphoenolpyruvate. ATP + Pyruvate + H2O <=> AMP + Phosphoenolpyruvate + Orthophosphate (R00199, EC 2.7.9.2). Catalysed by pyruvate, water dikinase: PTO1519.
- Acetyl-CoA => Acetate. ATP + Acetate + CoA <=> ADP + Acetyl-CoA + Orthophosphate (R00229, EC 6.2.1.13). Catalysed by acetate---CoA ligase (ADP-forming): PTO0536.
- Acetate => Acetyl-CoA. ATP + Acetate + CoA <=> AMP + Diphosphate + Acetyl-CoA (R00235, EC 6.2.1.1). Catalysed by acetyl-CoA synthetase: PTO0631, PTO0283, PTO0502.
- Ethanol <=> Acetaldehyde. Ethanol + NAD+ <=> Acetaldehyde + NADH + H+ (R00754, EC 1.1.1.1). Catalysed by alcohol dehydrogenase, propanol-preferring: PTO1249, PTO0757.
- D-Glucose 1-phosphate <=> alpha-D-Glucose 6-phosphate (R00959, EC 5.4.2.2). Catalysed by phosphomannomutase / phosphoglucomutase: PTO1166.

## Compounds on the reference map, across all species
Pyruvate; Acetyl-CoA; D-Glucose; Acetate; Oxaloacetate; Thiamin diphosphate; Phosphoenolpyruvate; Acetaldehyde; D-Fructose 6-phosphate; D-Glucose 1-phosphate; Glycerone phosphate; D-Glyceraldehyde 3-phosphate; (S)-Lactate; 3-Phospho-D-glycerate; beta-D-Glucose; 3-Phospho-D-glyceroyl phosphate; alpha-D-Glucose; D-Fructose 1,6-bisphosphate; Ethanol; 2-Phospho-D-glycerate; alpha-D-Glucose 6-phosphate; 2,3-Bisphospho-D-glycerate; beta-D-Glucose 6-phosphate; Salicin; 2-(alpha-Hydroxyethyl)thiamine diphosphate; Arbutin; Arbutin 6-phosphate; Salicin 6-phosphate; Enzyme N6-(lipoyl)lysine; Enzyme N6-(dihydrolipoyl)lysine; [Dihydrolipoyllysine-residue acetyltransferase] S-acetyldihydrolipoyllysine

Name of this pathway: Glycolysis / Gluconeogenesis - Picrophilus oshimae
KEGG pathway pto00010
Class: Metabolism > Carbohydrate metabolism

Glycolysis is the process of converting glucose into pyruvate and generating small amounts of ATP (energy) and NADH (reducing power). It is a central pathway that produces important precursor metabolites: six-carbon compounds of glucose-6P and fructose-6P and three-carbon compounds of glycerone-P, glyceraldehyde-3P, glycerate-3P, phosphoenolpyruvate, and pyruvate. Acetyl-CoA, another important precursor metabolite, is produced by oxidative decarboxylation of pyruvate. When the enzyme genes of this pathway are examined in completely sequenced genomes, the reaction steps of three-carbon compounds from glycerone-P to pyruvate form a conserved core module, which is found in almost all organisms and which sometimes contains operon structures in bacterial genomes. Gluconeogenesis is a synthesis pathway of glucose from noncarbohydrate precursors. It is essentially a reversal of glycolysis with minor variations of alternative paths.

## Modules complete in this genome
- Glycolysis, core module involving three-carbon compounds (M00002)
- Pyruvate oxidation, pyruvate => acetyl-CoA (M00307)

## Related pathways
- Citrate cycle (TCA cycle); Pentose phosphate pathway; Starch and sucrose metabolism; Pyruvate metabolism; Propanoate metabolism; Carbon fixation by Calvin cycle
